Hydrogen sulfide biosynthesis in Brevundimonas halotolerans

Class: Sulfur metabolism. Proteins placed by automatic annotation (unreviewed entries).

Sub-pathway: sulfite from sulfate
Step 1 of 3: sulfate adenylyltransferase (EC 2.7.7.4); adenylyl-sulfate kinase (EC 2.7.1.25). Genes: cysC (FHS65_002155, A0A7W9A4R2)
  sulfate + ATP + H(+) = adenosine 5'-phosphosulfate + diphosphate [RHEA:18133]
  adenosine 5'-phosphosulfate + ATP = 3'-phosphoadenylyl sulfate + ADP + H(+) [RHEA:24152]
